RNA processing > RNA modification > thiolation > CTU1-URM1 pathway > mercaptopyruvate sulfurtransferase (MST/RDH)
Lonicera japonica, MapMan bin assignment (PLAZA 5.0)

Identifier: 16.5.5.1.1
Parent bin: RNA processing > RNA modification > thiolation > CTU1-URM1 pathway

Genes assigned to this bin (1):
- Lj2A15G76
